Methylglyoxal degradation in Polyporus arcularius HHB13444

Class: Secondary metabolite metabolism. Proteins placed by automatic annotation (unreviewed entries).

Sub-pathway: (R)-lactate from methylglyoxal
Step 1 of 2: lactoylglutathione lyase (EC 4.4.1.5). Genes: K466DRAFT_667527 (A0A5C3NTR1)
  (R)-S-lactoylglutathione = methylglyoxal + glutathione [RHEA:19069]
